Organism: Marinimicrobium koreense. Proteins placed by automatic annotation (unreviewed entries).

Member: aldose 1-epimerase (EC 5.1.3.3). Genes: EDC38_2620 (A0A3N1NQC9), EDC38_2348 (A0A3N1P2H2)
  alpha-D-glucose = beta-D-glucose [RHEA:10264]

Pathway: hexose metabolism (carbohydrate metabolism) in Marinimicrobium koreense.
